# Lipid metabolism > fatty acid biosynthesis > fatty acid desaturation > delta-9 stearoyl-ACP desaturase

Organism: Sequoiadendron giganteum
Source: MapMan bin assignment (PLAZA 5.0)

Genes assigned to this bin (7):
SEGI_00586, SEGI_05613, SEGI_08287, SEGI_17892, SEGI_21177, SEGI_31152, SEGI_35342

Identifier: 5.1.7.2
Parent bin: Lipid metabolism > fatty acid biosynthesis > fatty acid desaturation
